Methylamine degradation in Amycolatopsis dendrobii

Class: One-carbon metabolism. Proteins placed by automatic annotation (unreviewed entries).

Other members. Genes: H4281_35890 (A0A7W3W4E1)
